L-kynurenine degradation in Trebonia kvetii

Class: Amino-acid degradation. Proteins placed by automatic annotation (unreviewed entries).

Sub-pathway: L-alanine and anthranilate from L-kynurenine
Step 1 of 1: kynureninase (EC 3.7.1.3). Genes: EAS64_06035 (A0A6P2C8Q5)
  L-kynurenine + H2O = anthranilate + L-alanine + H(+) [RHEA:16813]
  3-hydroxy-L-kynurenine + H2O = 3-hydroxyanthranilate + L-alanine + H(+) [RHEA:25143]
